Organism: Olea europaea
Source: MapMan bin assignment (PLAZA 5.0)

Genes assigned to this bin (3):
- Oeu004141.1
- Oeu021751.1
- Oeu030136.1

MapMan bin: Carbohydrate metabolism > sorbitol metabolism > sorbitol dehydrogenase
Identifier: 3.5.2
Parent bin: Carbohydrate metabolism > sorbitol metabolism
